One subsystem of EMBL GEMs Pseudoruegeria sabulilitoris GJMS 35, a genome-scale metabolic model of Pseudoruegeria sabulilitoris GJMS 35: 6 reactions and 11 genes.
The model file names no subsystems; reactions are grouped by the subsystem or pathway that their identifiers have in BiGG, VMH, KEGG or MetaCyc, so a group may be only a fragment of its pathway.

- Flavin adenine dinucleotide oxidized + Glycerol 3-phosphate -> Dihydroxyacetone phosphate + Flavin adenine dinucleotide reduced in the cytosol. Glycerol-3-phosphate dehydrogenase (FAD) (EC 1.1.99.5), encoded by WP_068311682.1 or WP_068311864.1.
- Butanoyl-CoA <-> Isobutyryl-CoA in the cytosol. Isobutyryl-CoA mutase (EC 5.4.99.13), no gene assigned.
- Myo-Inositol + Nicotinamide adenine dinucleotide -> H+ + Nicotinamide adenine dinucleotide - reduced + 2-Inosose in the cytosol. Inositol 2-dehydrogenase (EC 1.1.1.18), encoded by WP_068311097.1 or WP_068314211.1 or WP_068318061.1.
- Acetoacetate + Succinyl-CoA -> Acetoacetyl-CoA + Succinate in the cytosol. 3-oxoacid CoA-transferase (Succinyl-CoA: acetoacetate) (EC 2.8.3.5), encoded by WP_068315961.1 or WP_068315965.1 or (WP_068315961.1 and WP_068315965.1).
- ATP + Phosphate + Pyruvate -> AMP + H+ + Phosphoenolpyruvate + Diphosphate in the cytosol. Pyruvate,phosphate dikinase. (EC 2.7.9.1), encoded by WP_068311149.1.
- CO2 + H2O + D-Ribulose 1,5-bisphosphate -> 2 3-Phospho-D-glycerate + 2 H+ in the cytosol. Ribulose-bisphosphate carboxylase (EC 4.1.1.39), encoded by WP_068310847.1 or (WP_068311239.1 and WP_068311240.1).

Genes: WP_068311682.1, WP_068311864.1, WP_068311097.1, WP_068314211.1, WP_068318061.1, WP_068315961.1, WP_068315965.1, WP_068311149.1, WP_068310847.1, WP_068311239.1, WP_068311240.1

Subsystem: Central Metabolism